# Glycerophospholipid metabolism - Aeromicrobium wangtongii
KEGG pathway awn00564
Organism: Aeromicrobium wangtongii (Prokaryotes > Bacteria > Actinomycetota > Aeromicrobium)
Projected from a reference pathway through KEGG orthologs, so not all of it need apply to this organism.
Class: Metabolism > Lipid metabolism

## Reactions
Phosphatidate => CDP-diacylglycerol. CTP + Phosphatidate <=> Diphosphate + CDP-diacylglycerol (R01799, EC 2.7.7.41). Catalysed by phosphatidate cytidylyltransferase: NQV15_11620.
sn-Glycero-3-phosphocholine => sn-Glycerol 3-phosphate + Choline. sn-Glycero-3-phosphocholine + H2O <=> Choline + sn-Glycerol 3-phosphate (R01030, EC 3.1.4.46). Catalysed by glycerophosphoryl diester phosphodiesterase: NQV15_01710, NQV15_09550, NQV15_14700.
sn-Glycerol 3-phosphate <=> Glycerone phosphate. sn-Glycerol 3-phosphate + NAD+ <=> Glycerone phosphate + NADH + H+ (R00842, EC 1.1.1.94). Catalysed by glycerol-3-phosphate dehydrogenase (NAD(P)+): NQV15_06015.
1-Acyl-sn-glycerol 3-phosphate => Phosphatidate. Phosphatidate + CoA <=> 1-Acyl-sn-glycerol 3-phosphate + Acyl-CoA (R02241, EC 2.3.1.51). Catalysed by 1-acyl-sn-glycerol-3-phosphate acyltransferase: NQV15_06845, NQV15_12580.
sn-Glycerol 3-phosphate <=> Glycerone phosphate. sn-Glycerol 3-phosphate + NADP+ <=> Glycerone phosphate + NADPH + H+ (R00844, EC 1.1.1.94). Catalysed by glycerol-3-phosphate dehydrogenase (NAD(P)+): NQV15_06015.
sn-Glycerol 3-phosphate <=> Glycerone phosphate. sn-Glycerol 3-phosphate + FAD <=> Glycerone phosphate + FADH2 (R00848, EC 1.1.5.3). Catalysed by glycerol-3-phosphate dehydrogenase: NQV15_03780, NQV15_05090.
sn-Glycerol 3-phosphate => CDP-glycerol. CTP + sn-Glycerol 3-phosphate <=> Diphosphate + CDP-glycerol (R00856, EC 2.7.7.39). Catalysed by glycerol-3-phosphate cytidylyltransferase: NQV15_02885.
sn-Glycero-3-phosphoethanolamine => Ethanolamine + sn-Glycerol 3-phosphate. sn-Glycero-3-phosphoethanolamine + H2O <=> Ethanolamine + sn-Glycerol 3-phosphate (R01470, EC 3.1.4.46). Catalysed by glycerophosphoryl diester phosphodiesterase: NQV15_01710, NQV15_09550, NQV15_14700.
CDP-diacylglycerol => Phosphatidylglycerophosphate. CDP-diacylglycerol + sn-Glycerol 3-phosphate <=> CMP + Phosphatidylglycerophosphate (R01801, EC 2.7.8.5). Catalysed by CDP-diacylglycerol---glycerol-3-phosphate 3-phosphatidyltransferase: NQV15_02605, NQV15_10260, pgsA (NQV15_11300).
Phosphatidylglycerophosphate => Phosphatidylglycerol. Phosphatidylglycerophosphate + H2O <=> Phosphatidylglycerol + Orthophosphate (R02029, EC 3.1.3.27). Catalysed by phosphatidylglycerophosphatase C: NQV15_03755.
CDP-diacylglycerol + Phosphatidylglycerol => Cardiolipin. Phosphatidylglycerol + CDP-diacylglycerol <=> Cardiolipin + CMP (R02030, EC 2.7.8.41). Catalysed by cardiolipin synthase (CMP-forming): NQV15_09800.
Phosphatidylglycerol => Cardiolipin. 2 Phosphatidylglycerol <=> Cardiolipin + Glycerol (R07390, EC 2.7.8.-). Catalysed by cardiolipin synthase A/B: NQV15_11425.
